Thiamine diphosphate biosynthesis in Erwinia tasmaniensis Et1/99

Class: Cofactor biosynthesis. Proteins placed by automatic annotation (unreviewed entries).

Sub-pathway: thiamine phosphate from 4-amino-2-methyl-5-diphosphomethylpyrimidine and 4-methyl-5-(2-phosphoethyl)-thiazole
Step 1 of 1: thiamine phosphate synthase (EC 2.5.1.3). Genes: thiE (ETA_01700, B2VG83)
  2-[(2R,5Z)-2-carboxy-4-methylthiazol-5(2H)-ylidene]ethyl phosphate + 4-amino-2-methyl-5-(diphosphooxymethyl)pyrimidine + 2 H(+) = thiamine phosphate + CO2 + diphosphate [RHEA:47844]
  2-(2-carboxy-4-methylthiazol-5-yl)ethyl phosphate + 4-amino-2-methyl-5-(diphosphooxymethyl)pyrimidine + 2 H(+) = thiamine phosphate + CO2 + diphosphate [RHEA:47848]
  4-methyl-5-(2-phosphooxyethyl)-thiazole + 4-amino-2-methyl-5-(diphosphooxymethyl)pyrimidine + H(+) = thiamine phosphate + diphosphate [RHEA:22328]

Sub-pathway: thiamine phosphate from thiamine
Step 1 of 1: thiamine kinase (EC 2.7.1.89). Genes: thiK (ETA_20100, B2VDM7)
  thiamine + ATP = thiamine phosphate + ADP + H(+) [RHEA:12012]

Sub-pathway: thiamine diphosphate from thiamine phosphate
Step 1 of 1: thiamine-phosphate kinase (EC 2.7.4.16). Genes: thiL (ETA_25290, B2VHS7)
  thiamine phosphate + ATP = thiamine diphosphate + ADP [RHEA:15913]

Not placed at a step:
Member: phosphomethylpyrimidine synthase (EC 4.1.99.17). Genes: thiC (ETA_01710, B2VG74)
  5-amino-1-(5-phospho-beta-D-ribosyl)imidazole + S-adenosyl-L-methionine = 4-amino-2-methyl-5-(phosphooxymethyl)pyrimidine + CO + 5'-deoxyadenosine + formate + L-methionine + 3 H(+) [RHEA:24840]
Other members. Genes: thiD (ETA_13040, B2VIG1)
